# Exopolysaccharide biosynthesis - Sphingobacterium spiritivorum
KEGG pathway sspi00543
Organism: Sphingobacterium spiritivorum (Prokaryotes > Bacteria > Bacteroidota > Sphingobacterium)
Genes are placed on KEGG's reference pathway by orthology. The organism may not use every step.
Class: Metabolism > Glycan biosynthesis and metabolism

Genes
- I6J01_04800: serine acetyltransferase [K00640; EC 2.3.1.30]
